Ubiquinone biosynthesis in Solidesulfovibrio magneticus RS-1

Genome GCF_000010665.1 (Thermodesulfobacteriota); 5 of 9 orthologous groups present.

- UbiA, 4-hydroxybenzoate polyprenyltransferase (COG0382; EC 2.5.1.39): DMR_RS02295 (WP_043599880.1, 281 aa), DMR_RS03325 (WP_012750264.1, 314 aa), DMR_RS20765 (WP_043601292.1, 302 aa)
- UbiD, 3-polyprenyl-4-hydroxybenzoate decarboxylase catalytic subunit (COG0043; EC 4.1.1.98): DMR_RS10155 (WP_015860816.1, 481 aa), DMR_RS15790 (WP_015861992.1, 544 aa), DMR_RS15795 (WP_015861993.1, 587 aa), DMR_RS15805 (WP_015861995.1, 534 aa)
- UbiX, 3-polyprenyl-4-hydroxybenzoate decarboxylase partner subunit (COG0163; EC 2.5.1.129): DMR_RS15800 (WP_015861994.1, 189 aa), DMR_RS15810 (WP_015861996.1, 187 aa)
- AarF, Probable protein kinase of UbiI (COG0661): DMR_RS05310 (WP_015859879.1, 557 aa), DMR_RS05440 (WP_043600141.1, 516 aa)
- UbiG, 2-polyprenyl-6-hydroxyphenol methylase (COG2227; EC 2.1.1.222): DMR_RS01790 (WP_012749967.1, 212 aa), DMR_RS09540 (WP_015860701.1, 253 aa), DMR_RS12520 (WP_015861284.1, 863 aa), DMR_RS14840 (WP_232502808.1, 773 aa), DMR_RS17805 (WP_015862432.1, 882 aa), DMR_RS18480 (WP_015862564.1, 264 aa), DMR_RS20130 (WP_043601241.1, 291 aa), DMR_RS21580 (WP_015863173.1, 211 aa)
Not found in this genome: UbiC (COG3161), UbiH (COG0654), COQ7 (COG2941), COQ4 (COG5031)
